XMP biosynthesis via de novo pathway in Marinobacter oulmenensis

Class: Purine metabolism. Proteins placed by automatic annotation (unreviewed entries).

Sub-pathway: XMP from IMP
Step 1 of 1: IMP dehydrogenase (EC 1.1.1.205). Genes: guaB (HNR38_002987, A0A840UN24)
  IMP + NAD(+) + H2O = XMP + NADH + H(+) [RHEA:11708]
